IMP biosynthesis via de novo pathway in Slackia isoflavoniconvertens

Class: Purine metabolism. Proteins placed by automatic annotation (unreviewed entries).

Sub-pathway: IMP from 5-formamido-1-(5-phospho-D-ribosyl)imidazole-4-carboxamide
Step 1 of 1: IMP cyclohydrolase (EC 3.5.4.10); phosphoribosylaminoimidazolecarboxamide formyltransferase (EC 2.1.2.3). Genes: purH (DMP05_02580, A0A3N0II26)
  IMP + H2O = 5-formamido-1-(5-phospho-D-ribosyl)imidazole-4-carboxamide [RHEA:18445]
  (6R)-10-formyltetrahydrofolate + 5-amino-1-(5-phospho-beta-D-ribosyl)imidazole-4-carboxamide = 5-formamido-1-(5-phospho-D-ribosyl)imidazole-4-carboxamide + (6S)-5,6,7,8-tetrahydrofolate [RHEA:22192]

Sub-pathway: N(1)-(5-phospho-D-ribosyl)glycinamide from 5-phospho-alpha-D-ribose 1-diphosphate
Step 1 of 2: amidophosphoribosyltransferase (EC 2.4.2.14). Genes: purF (DMP05_02600, A0A369LL09)
  5-phospho-beta-D-ribosylamine + L-glutamate + diphosphate = 5-phospho-alpha-D-ribose 1-diphosphate + L-glutamine + H2O [RHEA:14905]
Step 2 of 2: phosphoribosylamine--glycine ligase (EC 6.3.4.13). Genes: purD (DMP05_01760, A0A3N0IKH3)
  5-phospho-beta-D-ribosylamine + glycine + ATP = N(1)-(5-phospho-beta-D-ribosyl)glycinamide + ADP + phosphate + H(+) [RHEA:17453]

Sub-pathway: N(2)-formyl-N(1)-(5-phospho-D-ribosyl)glycinamide from N(1)-(5-phospho-D-ribosyl)glycinamide (10-formyl THF route)
Step 1 of 1: phosphoribosylglycinamide formyltransferase 1 (EC 2.1.2.2). Genes: purN (DMP05_02590, A0A3N0IJ97)
  N(1)-(5-phospho-beta-D-ribosyl)glycinamide + (6R)-10-formyltetrahydrofolate = N(2)-formyl-N(1)-(5-phospho-beta-D-ribosyl)glycinamide + (6S)-5,6,7,8-tetrahydrofolate + H(+) [RHEA:15053]

Sub-pathway: 5-amino-1-(5-phospho-D-ribosyl)imidazole from N(2)-formyl-N(1)-(5-phospho-D-ribosyl)glycinamide
Step 2 of 2: phosphoribosylformylglycinamidine cyclo-ligase (EC 6.3.3.1). Genes: purM (DMP05_02595, A0A3N0IIR4)
  2-formamido-N(1)-(5-O-phospho-beta-D-ribosyl)acetamidine + ATP = 5-amino-1-(5-phospho-beta-D-ribosyl)imidazole + ADP + phosphate + H(+) [RHEA:23032]

Sub-pathway: 5-amino-1-(5-phospho-D-ribosyl)imidazole-4-carboxylate from 5-amino-1-(5-phospho-D-ribosyl)imidazole (N5-CAIR route)
Step 2 of 2: 5-(carboxyamino)imidazole ribonucleotide mutase (EC 5.4.99.18). Genes: purE (DMP05_01820, A0A3N0IJC1)
  5-carboxyamino-1-(5-phospho-D-ribosyl)imidazole + H(+) = 5-amino-1-(5-phospho-D-ribosyl)imidazole-4-carboxylate [RHEA:13193]

Sub-pathway: 5-amino-1-(5-phospho-D-ribosyl)imidazole-4-carboxamide from 5-amino-1-(5-phospho-D-ribosyl)imidazole-4-carboxylate
Step 1 of 2: phosphoribosylaminoimidazolesuccinocarboxamide synthase (EC 6.3.2.6). Genes: purC (DMP05_05755, A0A369LI93)
  5-amino-1-(5-phospho-D-ribosyl)imidazole-4-carboxylate + L-aspartate + ATP = (2S)-2-[5-amino-1-(5-phospho-beta-D-ribosyl)imidazole-4-carboxamido]succinate + ADP + phosphate + 2 H(+) [RHEA:22628]
Step 2 of 2: adenylosuccinate lyase (EC 4.3.2.2). Genes: DMP05_05775 (A0A3N0IF42)
  (2S)-2-[5-amino-1-(5-phospho-beta-D-ribosyl)imidazole-4-carboxamido]succinate = 5-amino-1-(5-phospho-beta-D-ribosyl)imidazole-4-carboxamide + fumarate [RHEA:23920]
  N(6)-(1,2-dicarboxyethyl)-AMP = fumarate + AMP [RHEA:16853]
